AGORA2 Streptococcus mutans ERR2221288: Tetrahydrobiopterin metabolism
Organism: Streptococcus mutans ERR2221288
3 reactions and 3 genes.

- 6,7-dihydrobiopterin + H+ + NADH -> NAD+ + 5,6,7,8-tetrahydrobiopterin in the cytosol. 6, 7-Dihydropteridine Reductase (EC 1.5.1.34), encoded by ERR2221288.contigs.RAST.CDS.1428 or ERR2221288.contigs.RAST.CDS.125.
- GTP + H2O -> 7,8-dihydroneopterin 3-triphosphate(4-) + Formate + H+ in the cytosol. GTP Cyclohydrolase I (EC 3.5.4.16), encoded by ERR2221288.contigs.RAST.CDS.702.
- 6,7-dihydrobiopterin + H+ + NADPH -> NADP+ + 5,6,7,8-tetrahydrobiopterin in the cytosol. NADPH:6, 7-Dihydropteridine Oxidoreductase Ec:1.5.1.34, encoded by ERR2221288.contigs.RAST.CDS.125 or ERR2221288.contigs.RAST.CDS.1428.